Lysine biosynthesis - Jatrophihabitans cynanchi
KEGG pathway jcy00300
Organism: Jatrophihabitans cynanchi (Prokaryotes > Bacteria > Actinomycetota > Jatrophihabitans)
Genes are placed on KEGG's reference pathway by orthology. The organism may not use every step.
Only part of this genome's gene assignments is listed here.
Class: Metabolism > Amino acid metabolism

Lysine biosynthesis, succinyl-DAP pathway, aspartate => lysine (module M00016, complete in this genome)
1) L-Aspartate => 4-Phospho-L-aspartate. ATP + L-Aspartate <=> ADP + 4-Phospho-L-aspartate (R00480, EC 2.7.2.4). Catalysed by aspartate kinase: M6B22_10895.
2) 4-Phospho-L-aspartate => L-Aspartate 4-semialdehyde. L-Aspartate 4-semialdehyde + Orthophosphate + NADP+ <=> 4-Phospho-L-aspartate + NADPH + H+ (R02291, EC 1.2.1.11). Catalysed by aspartate-semialdehyde dehydrogenase: M6B22_10890.
3) L-Aspartate 4-semialdehyde => (2S,4S)-4-Hydroxy-2,3,4,5-tetrahydrodipicolinate. L-Aspartate 4-semialdehyde + Pyruvate <=> (2S,4S)-4-Hydroxy-2,3,4,5-tetrahydrodipicolinate + H2O (R10147, EC 4.3.3.7). Catalysed by 4-hydroxy-tetrahydrodipicolinate synthase: M6B22_05875.
4) (2S,4S)-4-Hydroxy-2,3,4,5-tetrahydrodipicolinate => 2,3,4,5-Tetrahydrodipicolinate. 2,3,4,5-Tetrahydrodipicolinate + NAD+ + H2O <=> (2S,4S)-4-Hydroxy-2,3,4,5-tetrahydrodipicolinate + NADH + H+ (R04198, EC 1.17.1.8). Catalysed by 4-hydroxy-tetrahydrodipicolinate reductase: dapB (M6B22_01680). Alternatively: 2,3,4,5-Tetrahydrodipicolinate + NADP+ + H2O <=> (2S,4S)-4-Hydroxy-2,3,4,5-tetrahydrodipicolinate + NADPH + H+ (R04199, EC 1.17.1.8). Catalysed by 4-hydroxy-tetrahydrodipicolinate reductase: dapB.
5) 2,3,4,5-Tetrahydrodipicolinate => N-Succinyl-2-L-amino-6-oxoheptanedioate. Succinyl-CoA + 2,3,4,5-Tetrahydrodipicolinate + H2O <=> CoA + N-Succinyl-2-L-amino-6-oxoheptanedioate (R04365, EC 2.3.1.117). Catalysed by 2,3,4,5-tetrahydropyridine-2,6-dicarboxylate N-succinyltransferase: dapD (M6B22_16245).
6) N-Succinyl-2-L-amino-6-oxoheptanedioate <=> N-Succinyl-LL-2,6-diaminoheptanedioate. N-Succinyl-LL-2,6-diaminoheptanedioate + 2-Oxoglutarate <=> N-Succinyl-2-L-amino-6-oxoheptanedioate + L-Glutamate (R04475, EC 2.6.1.17). Catalysed by acetylornithine/N-succinyldiaminopimelate aminotransferase: M6B22_20970; N-succinyldiaminopimelate aminotransferase: M6B22_16180.
7) N-Succinyl-LL-2,6-diaminoheptanedioate => LL-2,6-Diaminoheptanedioate. N-Succinyl-LL-2,6-diaminoheptanedioate + H2O <=> Succinate + LL-2,6-Diaminoheptanedioate (R02734, EC 3.5.1.18). Catalysed by succinyl-diaminopimelate desuccinylase: dapE (M6B22_16250).
8) LL-2,6-Diaminoheptanedioate <=> meso-2,6-Diaminoheptanedioate (R02735, EC 5.1.1.7). Catalysed by diaminopimelate epimerase: dapF (M6B22_01455).
9) meso-2,6-Diaminoheptanedioate => L-Lysine. meso-2,6-Diaminoheptanedioate <=> L-Lysine + CO2 (R00451, EC 4.1.1.20). Catalysed by diaminopimelate decarboxylase: lysA (M6B22_11345), lysA (M6B22_19485), lysA (M6B22_19575).

Further reactions
  meso-2,6-Diaminoheptanedioate => UDP-N-acetylmuramoyl-L-alanyl-gamma-D-glutamyl-meso-2,6-diaminopimelate. ATP + UDP-N-acetylmuramoyl-L-alanyl-D-glutamate + meso-2,6-Diaminoheptanedioate <=> ADP + Orthophosphate + UDP-N-acetylmuramoyl-L-alanyl-gamma-D-glutamyl-meso-2,6-diaminopimelate (R02788, EC 6.3.2.13). Catalysed by UDP-N-acetylmuramoyl-L-alanyl-D-glutamate--2,6-diaminopimelate ligase: M6B22_20055.
  UDP-N-acetylmuramoyl-L-alanyl-gamma-D-glutamyl-meso-2,6-diaminopimelate => UDP-N-acetylmuramoyl-L-alanyl-D-glutamyl-6-carboxy-L-lysyl-D-alanyl-D-alanine. ATP + UDP-N-acetylmuramoyl-L-alanyl-gamma-D-glutamyl-meso-2,6-diaminopimelate + D-Alanyl-D-alanine <=> ADP + Orthophosphate + UDP-N-acetylmuramoyl-L-alanyl-D-glutamyl-6-carboxy-L-lysyl-D-alanyl-D-alanine (R04617, EC 6.3.2.10). Catalysed by UDP-N-acetylmuramoyl-tripeptide--D-alanyl-D-alanine ligase: M6B22_20060.
  L-Homoserine <=> L-Aspartate 4-semialdehyde. L-Homoserine + NAD+ <=> L-Aspartate 4-semialdehyde + NADH + H+ (R01773, EC 1.1.1.3). Catalysed by homoserine dehydrogenase: M6B22_19580.
  L-Homoserine <=> L-Aspartate 4-semialdehyde. L-Homoserine + NADP+ <=> L-Aspartate 4-semialdehyde + NADPH + H+ (R01775, EC 1.1.1.3). Catalysed by homoserine dehydrogenase: M6B22_19580.

Modules complete in this genome
  Lysine biosynthesis, succinyl-DAP pathway, aspartate => lysine (M00016)
